Pyridoxine 5'-phosphate biosynthesis in Bordetella genomosp. 11

Class: Cofactor biosynthesis. Proteins placed by automatic annotation (unreviewed entries).

Sub-pathway: pyridoxine 5'-phosphate from D-erythrose 4-phosphate
Step 3 of 5: phosphoserine transaminase (EC 2.6.1.52). Genes: serC (CAL28_19815, A0A261UKT6)
  4-(phosphooxy)-L-threonine + 2-oxoglutarate = (R)-3-hydroxy-2-oxo-4-phosphooxybutanoate + L-glutamate [RHEA:16573]
  O-phospho-L-serine + 2-oxoglutarate = 3-phosphooxypyruvate + L-glutamate [RHEA:14329]
Step 5 of 5: pyridoxine 5'-phosphate synthase (EC 2.6.99.2). Genes: pdxJ (CAL28_09705, A0A261UMZ5)
  3-amino-2-oxopropyl phosphate + 1-deoxy-D-xylulose 5-phosphate = pyridoxine 5'-phosphate + phosphate + 2 H2O + H(+) [RHEA:15265]
